Pathway: DNA replication - Nocardiopsis alba
KEGG pathway nal03030
Organism: Nocardiopsis alba (Prokaryotes > Bacteria > Actinomycetota > Nocardiopsis)
Derived from the reference map by orthology, which does not show that the pathway is active here.
Only part of this genome's gene assignments is listed here.
Class: Genetic Information Processing > Replication and repair

Genes:
  B005_2981: DNA ligase (NAD+) [K01972; EC 6.5.1.2]
  dnaB (B005_2002): replicative DNA helicase [K02314; EC 5.6.2.3]
  dnaG (B005_3653): DNA primase [K02316; EC 2.7.7.101]
  polA (B005_3885): DNA polymerase I [K02335; EC 2.7.7.7]
  dnaE (B005_3824): DNA polymerase III subunit alpha [K02337; EC 2.7.7.7]
  holA (B005_3590): DNA polymerase III subunit delta [K02340; EC 2.7.7.7]
  B005_0103: exonuclease, DNA polymerase III, epsilon subunit family domain protein [K02342; EC 2.7.7.7]
  B005_4685: exonuclease family protein [K02342; EC 2.7.7.7]
  dnaX (B005_2022): DNA polymerase III subunit gamma/tau [K02343; EC 2.7.7.7]
  B005_4840: ribonuclease HI [K03469; EC 3.1.26.4]
  B005_0403: ribonuclease HII [K03470; EC 3.1.26.4]
